MapMan bin: RNA processing > organelle machinery > RNA modification > C-to-U RNA editing
Species: Calamus simplicifolius
Database: MapMan bin assignment (PLAZA 5.0)
Identifier: 16.11.3.3
Parent bin: RNA processing > organelle machinery > RNA modification
Child terms with annotated genes: RNA processing > organelle machinery > RNA modification > C-to-U RNA editing > RNA editing factor (MORF) (11); RNA processing > organelle machinery > RNA modification > C-to-U RNA editing > RNA editing factor (ORRM) (9); RNA processing > organelle machinery > RNA modification > C-to-U RNA editing > RNA editing factor (OZ) (4); RNA processing > organelle machinery > RNA modification > C-to-U RNA editing > PPR-type RNA editing factor activities (61); RNA processing > organelle machinery > RNA modification > C-to-U RNA editing > RNA editing co-factor (WTG1) (1)

RNA processing > organelle machinery > RNA modification > C-to-U RNA editing > RNA editing factor (MORF) (11):
CALSI_Maker00009157, CALSI_Maker00009857, CALSI_Maker00015267, CALSI_Maker00025626, CALSI_Maker00027264, CALSI_Maker00029139, CALSI_Maker00030140, CALSI_Maker00038339, CALSI_Maker00040057, CALSI_Maker00042270, CALSI_Maker00044956

RNA processing > organelle machinery > RNA modification > C-to-U RNA editing > RNA editing factor (ORRM) (9):
CALSI_Maker00004455, CALSI_Maker00004472, CALSI_Maker00012303, CALSI_Maker00018764, CALSI_Maker00018792, CALSI_Maker00022549, CALSI_Maker00026533, CALSI_Maker00041585, CALSI_Maker00048938

RNA processing > organelle machinery > RNA modification > C-to-U RNA editing > RNA editing factor (OZ) (4):
CALSI_Maker00010348, CALSI_Maker00039234, CALSI_Maker00010624, CALSI_Maker00025672

RNA processing > organelle machinery > RNA modification > C-to-U RNA editing > PPR-type RNA editing factor activities (61):
CALSI_Maker00018893, CALSI_Maker00030204, CALSI_Maker00047965, CALSI_Maker00041950, CALSI_Maker00016651, CALSI_Maker00036188, CALSI_Maker00002728, CALSI_Maker00033471, CALSI_Maker00025848, CALSI_Maker00014690, CALSI_Maker00036251, CALSI_Maker00029069, CALSI_Maker00010207, CALSI_Maker00039063, CALSI_Maker00021814, CALSI_Maker00035519, CALSI_Maker00028262, CALSI_Maker00028103, CALSI_Maker00014365, CALSI_Maker00043240, CALSI_Maker00018852, CALSI_Maker00030634, CALSI_Maker00006371, CALSI_Maker00015994, CALSI_Maker00046892,
CALSI_Maker00037819, CALSI_Maker00013997, CALSI_Maker00017862, CALSI_Maker00006169, CALSI_Maker00037907, CALSI_Maker00046142, CALSI_Maker00025153, CALSI_Maker00026606, CALSI_Maker00040277, CALSI_Maker00037134, CALSI_Maker00025126, CALSI_Maker00043376, CALSI_Maker00003398, CALSI_Maker00040060, CALSI_Maker00042677, CALSI_Maker00028332, CALSI_Maker00000970, CALSI_Maker00005973, CALSI_Maker00015385, CALSI_Maker00014020, CALSI_Maker00044631, CALSI_Maker00047052, CALSI_Maker00023378, CALSI_Maker00041792, CALSI_Maker00046339,
CALSI_Maker00020363, CALSI_Maker00039701, CALSI_Maker00018851, CALSI_Maker00022552, CALSI_Maker00019923, CALSI_Maker00019586, CALSI_Maker00039245, CALSI_Maker00001450, CALSI_Maker00029333, CALSI_Maker00043871, CALSI_Maker00011981

RNA processing > organelle machinery > RNA modification > C-to-U RNA editing > RNA editing co-factor (WTG1) (1):
CALSI_Maker00003754
